A KEGG organism pathway
Organism: Nisaea acidiphila (Prokaryotes > Bacteria > Alphaproteobacteria > Nisaea)
Derived from the reference map by orthology, which does not show that the pathway is active here.

## Reactions
UDP-alpha-D-galactose <=> UDP-glucose. UDP-glucose <=> UDP-alpha-D-galactose (R00291, EC 5.1.3.2). Catalysed by UDP-glucose 4-epimerase: NUH88_10190, NUH88_13270.
2-Dehydro-3-deoxy-D-galactonate => 2-Dehydro-3-deoxy-6-phospho-D-galactonate. ATP + 2-Dehydro-3-deoxy-D-galactonate <=> ADP + 2-Dehydro-3-deoxy-6-phospho-D-galactonate (R03387, EC 2.7.1.58). Catalysed by 2-dehydro-3-deoxygalactonokinase: NUH88_12615.
2-Dehydro-3-deoxy-6-phospho-D-galactonate => D-Glyceraldehyde 3-phosphate. 2-Dehydro-3-deoxy-6-phospho-D-galactonate <=> Pyruvate + D-Glyceraldehyde 3-phosphate (R01064, EC 4.1.2.21). Catalysed by 2-dehydro-3-deoxyphosphogalactonate aldolase: NUH88_14345.
alpha-D-Glucose <=> alpha-D-Glucose 6-phosphate. ATP + alpha-D-Glucose <=> ADP + alpha-D-Glucose 6-phosphate (R01786, EC 2.7.1.2). Catalysed by glucokinase: glk (NUH88_05330).
D-Glucose 1-phosphate <=> UDP-glucose. UTP + D-Glucose 1-phosphate <=> Diphosphate + UDP-glucose (R00289, EC 2.7.7.9). Catalysed by UTP--glucose-1-phosphate uridylyltransferase: galU (NUH88_17300).

Name of this pathway: Galactose metabolism - Nisaea acidiphila
KEGG pathway naci00052
Class: Metabolism > Carbohydrate metabolism
